Streptomycin biosynthesis - Streptomyces galilaeus
KEGG pathway sgal00521
Organism: Streptomyces galilaeus (Prokaryotes > Bacteria > Actinomycetota > Streptomyces)
The steps and any description are KEGG's general ones. This genome's genes are matched to them by orthology.
Class: Metabolism > Biosynthesis of other secondary metabolites

Streptomycin is an aminocyclitol-aminoglycoside antibiotic produced by Streptomyces griseus. Streptomycin consists of aminocyclitol (streptidine), 6-deoxyhexose (streptose), and N-methyl-L-glucosamine moieties, which are formed by independent biosynthetic pathways. All of the moieties are derived from D-glucose. The streptidine moiety is synthesized via myo-inositol, which is then oxidized at C-1 and transaminated to give scyllo-inosamine. After phosphorylation, the compound is transamidinated by arginine. The same procedure is repeated at the C-3 position. The streptose moiety is made from D-glucose via a dTDP-glucose pathway. The exact biosynthetic route for the N-methyl-L-glucosamine moiety is unknown, though the biosynthetic gene cluster have been proposed.

dTDP-L-Rha biosynthesis, Glc-1P => dTDP-L-Rha (module M00793, partly present):
1) D-Glucose 1-phosphate => dTDP-glucose. dTTP + D-Glucose 1-phosphate <=> Diphosphate + dTDP-glucose (R02328, EC 2.7.7.24). Catalysed by glucose-1-phosphate thymidylyltransferase: rfbA (CP966_29025).
2) dTDP-glucose => dTDP-4-oxo-6-deoxy-D-glucose. dTDP-glucose <=> dTDP-4-oxo-6-deoxy-D-glucose + H2O (R06513, EC 4.2.1.46). Catalysed by dTDP-glucose 4,6-dehydratase: rfbB (CP966_28990).
3) dTDP-4-oxo-6-deoxy-D-glucose => dTDP-4-dehydro-beta-L-rhamnose. Reaction R06514. No gene is listed for this step.
4) dTDP-4-dehydro-beta-L-rhamnose => dTDP-L-rhamnose. Reaction R02777. No gene is listed for this step.

Further reactions:
- D-Glucose 1-phosphate <=> D-Glucose 6-phosphate (R08639, EC 5.4.2.2). Catalysed by phosphoglucomutase: CP966_33445.
- D-Glucose 6-phosphate <=> 1D-myo-Inositol 3-phosphate (R07324, EC 5.5.1.4). Catalysed by myo-inositol-1-phosphate synthase: CP966_18185, CP966_30180.
- 1D-myo-Inositol 3-phosphate => myo-Inositol. 1D-myo-Inositol 3-phosphate + H2O <=> myo-Inositol + Orthophosphate (R01187, EC 3.1.3.25). Catalysed by myo-inositol-1(or 4)-monophosphatase: CP966_27425, CP966_29340.
- myo-Inositol => 2,4,6/3,5-Pentahydroxycyclohexanone. myo-Inositol + NAD+ <=> 2,4,6/3,5-Pentahydroxycyclohexanone + NADH + H+ (R01183, EC 1.1.1.18). Catalysed by myo-inositol 2-dehydrogenase / D-chiro-inositol 1-dehydrogenase: CP966_29420, CP966_31425, CP966_01270.
- D-Glucose => D-Glucose 6-phosphate. ATP + D-Glucose <=> ADP + D-Glucose 6-phosphate (R00299, EC 2.7.1.2). Catalysed by glucokinase: CP966_09480, CP966_03210, CP966_16430, CP966_29445.
